Histidine metabolism in Desulfovibrio gigas DSM 1382 ATCC 19364
Subsystem of EMBL GEMs Desulfovibrio gigas DSM 1382 ATCC 19364, a genome-scale metabolic model of Desulfovibrio gigas DSM 1382 ATCC 19364. It holds 10 reactions and 11 genes.
The model file names no subsystems; reactions are grouped by the subsystem or pathway that their identifiers have in BiGG, VMH, KEGG or MetaCyc, so a group may be only a fragment of its pathway.

reaction | equation | compartment | EC | gene rule | PMID
Phosphoribosylpyrophosphate synthetase | ATP + Alpha-D-Ribose 5-phosphate <-> AMP + H+ + 5-Phospho-alpha-D-ribose 1-diphosphate | cytosol | 2.7.6.1 | WP_021762195.1 | -
ATP phosphoribosyltransferase | ATP + 5-Phospho-alpha-D-ribose 1-diphosphate -> Diphosphate + 1-(5-Phosphoribosyl)-ATP | cytosol | 2.4.2.17 | WP_021760174.1 | -
Phosphoribosyl-ATP pyrophosphatase | H2O + 1-(5-Phosphoribosyl)-ATP -> H+ + Diphosphate + 1-(5-Phosphoribosyl)-AMP | cytosol | 3.6.1.31 | WP_021760172.1 | -
Phosphoribosyl-AMP cyclohydrolase | H2O + 1-(5-Phosphoribosyl)-AMP -> 1-(5-Phosphoribosyl)-5-[(5-phosphoribosylamino)methylideneamino]imidazole-4-carboxamide | cytosol | 3.5.4.19 | WP_021760172.1 | -
1-(5-phosphoribosyl)-5-[(5-phosphoribosylamino)methylideneamino)imidazole-4-carboxamide isomerase | 1-(5-Phosphoribosyl)-5-[(5-phosphoribosylamino)methylideneamino]imidazole-4-carboxamide <-> 5-[(5-phospho-1-deoxyribulos-1-ylamino)methylideneamino]-1-(5-phosphoribosyl)imidazole-4-carboxamide | cytosol | 5.3.1.16 | WP_021759704.1 or WP_021760411.1 | -
Imidazole-glycerol-3-phosphate synthase | L-Glutamine + 5-[(5-phospho-1-deoxyribulos-1-ylamino)methylideneamino]-1-(5-phosphoribosyl)imidazole-4-carboxamide -> 5-Amino-1-(5-Phospho-D-ribosyl)imidazole-4-carboxamide + D-erythro-1-(Imidazol-4-yl)glycerol 3-phosphate + L-Glutamate + H+ | cytosol | 4.1.3.- | WP_021760191.1 or (WP_021760190.1 and WP_021760191.1) | -
Imidazoleglycerol-phosphate dehydratase | D-erythro-1-(Imidazol-4-yl)glycerol 3-phosphate -> H2O + 3-(Imidazol-4-yl)-2-oxopropyl phosphate | cytosol | 4.2.1.19 | WP_021760415.1 | -
Histidinol-phosphate transaminase | L-Glutamate + 3-(Imidazol-4-yl)-2-oxopropyl phosphate -> 2-Oxoglutarate + L-Histidinol phosphate | cytosol | 2.6.1.9 | WP_021761823.1 | -
Histidinol-phosphatase | H2O + L-Histidinol phosphate -> L-Histidinol + Phosphate | cytosol | 3.1.3.15 | WP_021760415.1 or WP_034607319.1 | -
Histidinol dehydrogenase | H2O + L-Histidinol + 2 Nicotinamide adenine dinucleotide -> 3 H+ + L-Histidine + 2 Nicotinamide adenine dinucleotide - reduced | cytosol | 1.1.1.23 | WP_021760121.1 | -

Genes: WP_021760174.1, WP_021760121.1, WP_021760415.1, WP_034607319.1, WP_021761823.1, WP_021760191.1, WP_021760190.1, WP_021760172.1, WP_021759704.1, WP_021760411.1, WP_021762195.1